Pathway: Fluorobenzoate degradation - Streptomyces xiamenensis
KEGG pathway sxi00364
Organism: Streptomyces xiamenensis (Prokaryotes > Bacteria > Actinomycetota > Streptomyces)
Genes are placed on KEGG's reference pathway by orthology. The organism may not use every step.
Class: Metabolism > Xenobiotics biodegradation and metabolism

## Reactions
  5-Fluoromuconolactone => 2-Maleylacetate. 5-Fluoromuconolactone + H2O <=> 2-Maleylacetate + Hydrofluoric acid (R08120, EC 3.1.1.45). Catalysed by carboxymethylenebutenolidase: SXIM_28290.
  4-Fluoromuconolactone => 2-Maleylacetate. 4-Fluoromuconolactone + H2O <=> 2-Maleylacetate + Hydrofluoric acid (R08121, EC 3.1.1.45). Catalysed by carboxymethylenebutenolidase: SXIM_28290.
